A KEGG organism pathway
Organism: Vibrio parahaemolyticus UCM-V493 (Prokaryotes > Bacteria > other Gammaproteobacteria > Vibrio)
The steps and any description are KEGG's general ones. This genome's genes are matched to them by orthology.

Reactions
di-trans,poly-cis-Undecaprenyl diphosphate => di-trans,poly-cis-Undecaprenyl phosphate. di-trans,poly-cis-Undecaprenyl diphosphate + H2O <=> di-trans,poly-cis-Undecaprenyl phosphate + Orthophosphate (R05627, EC 3.6.1.27). Catalysed by undecaprenyl-diphosphatase: VPUCM_0407; undecaprenyl-diphosphatase: VPUCM_0369.
UDP-N-acetyl-D-glucosamine + di-trans,poly-cis-Undecaprenyl phosphate => N-Acetyl-alpha-D-glucosaminyl-diphospho-ditrans,octacis-undecaprenol. UDP-N-acetyl-D-glucosamine + di-trans,poly-cis-Undecaprenyl phosphate <=> N-Acetyl-alpha-D-glucosaminyl-diphospho-ditrans,octacis-undecaprenol + UMP (R12859, EC 2.7.8.33). Catalysed by UDP-GlcNAc:undecaprenyl-phosphate/decaprenyl-phosphate GlcNAc-1-phosphate transferase: VPUCM_0216, VPUCM_0234.

Name of this pathway: Teichoic acid biosynthesis - Vibrio parahaemolyticus UCM-V493
KEGG pathway vph00552
Class: Metabolism > Glycan biosynthesis and metabolism
